L-phenylalanine degradation in Polymorphobacter multimanifer

Class: Amino-acid degradation. Proteins placed by automatic annotation (unreviewed entries).

Sub-pathway: acetoacetate and fumarate from L-phenylalanine
Step 1 of 6: phenylalanine 4-monooxygenase (EC 1.14.16.1). Genes: FHS79_002849 (A0A841L6Q8)
  (6R)-L-erythro-5,6,7,8-tetrahydrobiopterin + L-phenylalanine + O2 = (4aS,6R)-4a-hydroxy-L-erythro-5,6,7,8-tetrahydrobiopterin + L-tyrosine [RHEA:20273]

Not placed at a step:
Other members. Genes: FHS79_001690 (A0A841L4G3)
